Pathway: Pantothenate and CoA biosynthesis - Diaphorobacter nitroreducens
KEGG pathway dpy00770
Organism: Diaphorobacter nitroreducens (Prokaryotes > Bacteria > Betaproteobacteria > Diaphorobacter)
The steps and any description are KEGG's general ones. This genome's genes are matched to them by orthology.
Class: Metabolism > Metabolism of cofactors and vitamins

Pantothenate biosynthesis, valine/L-aspartate => pantothenate (module M00119, complete in this genome)
1) L-Valine <=> 3-Methyl-2-oxobutanoic acid. L-Valine + 2-Oxoglutarate <=> 3-Methyl-2-oxobutanoic acid + L-Glutamate (R01214, EC 2.6.1.42). Catalysed by branched-chain amino acid aminotransferase: BA022_13930.
2) 3-Methyl-2-oxobutanoic acid => 2-Dehydropantoate. 5,10-Methylenetetrahydrofolate + 3-Methyl-2-oxobutanoic acid + H2O <=> Tetrahydrofolate + 2-Dehydropantoate (R01226, EC 2.1.2.11). Catalysed by 3-methyl-2-oxobutanoate hydroxymethyltransferase: BA022_18240.
3) 2-Dehydropantoate <=> (R)-Pantoate. (R)-Pantoate + NADP+ <=> 2-Dehydropantoate + NADPH + H+ (R02472, EC 1.1.1.169). Catalysed by 2-dehydropantoate 2-reductase: BA022_01275.
4) New starting compound: L-Aspartate => beta-Alanine. L-Aspartate <=> beta-Alanine + CO2 (R00489, EC 4.1.1.11). Catalysed by aspartate 1-decarboxylase: BA022_18265.
5) (R)-Pantoate + beta-Alanine => Pantothenate. ATP + (R)-Pantoate + beta-Alanine <=> AMP + Diphosphate + Pantothenate (R02473, EC 6.3.2.1). Catalysed by pantoate--beta-alanine ligase: BA022_18235.

Coenzyme A biosynthesis, pantothenate => CoA (module M00120, complete in this genome)
1) Pantothenate => D-4'-Phosphopantothenate. ATP + Pantothenate <=> ADP + D-4'-Phosphopantothenate (R03018, EC 2.7.1.33). Catalysed by type III pantothenate kinase: BA022_12170.
2) D-4'-Phosphopantothenate => (R)-4'-Phosphopantothenoyl-L-cysteine. CTP + D-4'-Phosphopantothenate + L-Cysteine <=> CMP + Diphosphate + (R)-4'-Phosphopantothenoyl-L-cysteine (R04231, EC 6.3.2.5). Catalysed by phosphopantothenoylcysteine decarboxylase / phosphopantothenate---cysteine ligase: BA022_10205.
3) (R)-4'-Phosphopantothenoyl-L-cysteine => Pantetheine 4'-phosphate. (R)-4'-Phosphopantothenoyl-L-cysteine <=> Pantetheine 4'-phosphate + CO2 (R03269, EC 4.1.1.36). Catalysed by phosphopantothenoylcysteine decarboxylase / phosphopantothenate---cysteine ligase: BA022_10205.
4) Pantetheine 4'-phosphate <=> Dephospho-CoA. ATP + Pantetheine 4'-phosphate <=> Diphosphate + Dephospho-CoA (R03035, EC 2.7.7.3). Catalysed by pantetheine-phosphate adenylyltransferase: BA022_18155.
5) Dephospho-CoA => CoA. ATP + Dephospho-CoA <=> ADP + CoA (R00130, EC 2.7.1.24). Catalysed by dephospho-CoA kinase: BA022_10905.

Further reactions
3-Aminopropanal => beta-Alanine. 3-Aminopropanal + NAD+ + H2O <=> beta-Alanine + NADH + H+ (R00904, EC 1.2.1.3). Catalysed by aldehyde dehydrogenase (NAD+): BA022_03405.
CoA + Apo-[acyl-carrier protein] => Acyl-carrier protein + Adenosine 3',5'-bisphosphate. CoA + Apo-[acyl-carrier protein] <=> Adenosine 3',5'-bisphosphate + Acyl-carrier protein (R01625, EC 2.7.8.7, 2.7.8.-). Catalysed by holo-[acyl-carrier protein] synthase: BA022_00675, BA022_04665; 4'-phosphopantetheinyl transferase: BA022_08920.
Pyruvate => (S)-2-Acetolactate. (S)-2-Acetolactate + CO2 <=> 2 Pyruvate (R00226, EC 2.2.1.6). Catalysed by acetolactate synthase I/II/III large subunit: BA022_03470, BA022_07290, BA022_18295; acetolactate synthase I/III small subunit: BA022_03475.
(S)-2-Acetolactate => (R)-2,3-Dihydroxy-3-methylbutanoate. (R)-2,3-Dihydroxy-3-methylbutanoate + NADP+ <=> (S)-2-Acetolactate + NADPH + H+ (R04439, EC 1.1.1.86). Catalysed by ketol-acid reductoisomerase: BA022_03480.
(R)-2,3-Dihydroxy-3-methylbutanoate => 3-Methyl-2-oxobutanoic acid. (R)-2,3-Dihydroxy-3-methylbutanoate <=> 3-Methyl-2-oxobutanoic acid + H2O (R04441, EC 4.2.1.9). Catalysed by dihydroxy-acid dehydratase: BA022_09855, BA022_09860.
3-Ureidopropionate => beta-Alanine. 3-Ureidopropionate + H2O <=> beta-Alanine + CO2 + Ammonia (R00905, EC 3.5.1.6). Catalysed by beta-ureidopropionase / N-carbamoyl-L-amino-acid hydrolase: BA022_09620, BA022_15085.
Pantetheine => Pantetheine 4'-phosphate. ATP + Pantetheine <=> ADP + Pantetheine 4'-phosphate (R02971, EC 2.7.1.33). Catalysed by type III pantothenate kinase: BA022_12170.
N-((R)-Pantothenoyl)-L-cysteine => (R)-4'-Phosphopantothenoyl-L-cysteine. ATP + N-((R)-Pantothenoyl)-L-cysteine <=> ADP + (R)-4'-Phosphopantothenoyl-L-cysteine (R04391, EC 2.7.1.33). Catalysed by type III pantothenate kinase: BA022_12170.

Compounds on the reference map, across all species
CoA; Pyruvate; L-Aspartate; Adenosine 3',5'-bisphosphate; L-Cysteine; beta-Alanine; Uracil; 3-Methyl-2-oxobutanoic acid; L-Valine; Acyl-carrier protein; 5,6-Dihydrouracil; (R)-Pantoate; Spermine; Pantetheine; Pantothenate; Dephospho-CoA; 2-Dehydropantoate; (R)-4-Dehydropantoate; (R)-3,3-Dimethylmalate; Pantetheine 4'-phosphate; 3-Ureidopropionate; D-4'-Phosphopantothenate; Apo-[acyl-carrier protein]; N-((R)-Pantothenoyl)-L-cysteine; (R)-2,3-Dihydroxy-3-methylbutanoate; (R)-4'-Phosphopantothenoyl-L-cysteine; 3-Aminopropanal; Pantothenol; (S)-2-Acetolactate; (R)-4-Phosphopantoate

Modules complete in this genome
Valine/isoleucine biosynthesis, pyruvate => valine / 2-oxobutanoate => isoleucine (M00019)
Pantothenate biosynthesis, valine/L-aspartate => pantothenate (M00119)
Coenzyme A biosynthesis, pantothenate => CoA (M00120)

Related pathways
Glycolysis / Gluconeogenesis; Pyrimidine metabolism; Alanine, aspartate and glutamate metabolism; Cysteine and methionine metabolism; Arginine and proline metabolism; beta-Alanine metabolism; Propanoate metabolism
